A KEGG organism pathway
Organism: Cedecea neteri SSMD04 (Prokaryotes > Bacteria > Enterobacteria > Cedecea)
Projected from a reference pathway through KEGG orthologs, so not all of it need apply to this organism.

Reaction sequence 1
(1) L-Methionine => S-Adenosyl-L-methionine. Orthophosphate + Diphosphate + S-Adenosyl-L-methionine <=> ATP + L-Methionine + H2O (R00177, EC 2.5.1.6). Catalysed by S-adenosylmethionine synthetase: JT31_15825.
(2) S-Adenosyl-L-methionine => S-Adenosyl-L-homocysteine. S-Adenosyl-L-methionine + DNA cytosine <=> S-Adenosyl-L-homocysteine + 5-Methylcytosine in DNA (R04858, EC 2.1.1.37). Catalysed by DNA (cytosine-5)-methyltransferase 1: JT31_21020.
(3) S-Adenosyl-L-homocysteine => L-Homocysteine. S-Adenosyl-L-homocysteine + H2O <=> Adenosine + L-Homocysteine (R00192, EC 3.13.2.1). Catalysed by adenosylhomocysteinase: JT31_09585.
(4) L-Serine + L-Homocysteine => L-Cystathionine. L-Serine + L-Homocysteine <=> L-Cystathionine + H2O (R01290, EC 4.2.1.22). Catalysed by cystathionine beta-synthase: JT31_00800.

Reaction sequence 2
(1) Choline => Betaine aldehyde. Choline + Acceptor <=> Betaine aldehyde + Reduced acceptor (R01025, EC 1.1.99.1). Catalysed by choline dehydrogenase: JT31_00970.
(2) Betaine aldehyde => Betaine. Betaine aldehyde + NAD+ + H2O <=> Betaine + NADH + 2 H+ (R02565, EC 1.2.1.8). Catalysed by betaine-aldehyde dehydrogenase: JT31_00965, JT31_18845. Alternatively: Betaine aldehyde + NADP+ + H2O <=> Betaine + NADPH + 2 H+ (R02566, EC 1.2.1.8). Catalysed by betaine-aldehyde dehydrogenase: JT31_00965, JT31_18845.

Reaction sequence 3 (genes listed for only part of it)
(1) Tetrahydrofolate <=> 5,10-Methylenetetrahydrofolate. 5,10-Methylenetetrahydrofolate + Glycine + H2O <=> Tetrahydrofolate + L-Serine (R00945, EC 2.1.2.1). Catalysed by glycine hydroxymethyltransferase: JT31_17620.
(2) 5,10-Methylenetetrahydrofolate <=> 5,10-Methenyltetrahydrofolate. 5,10-Methylenetetrahydrofolate + NADP+ <=> 5,10-Methenyltetrahydrofolate + NADPH (R01220, EC 1.5.1.5). Catalysed by methylenetetrahydrofolate dehydrogenase (NADP+) / methenyltetrahydrofolate cyclohydrolase: JT31_07035.
(3) 5,10-Methenyltetrahydrofolate <=> 10-Formyltetrahydrofolate. 5,10-Methenyltetrahydrofolate + H2O <=> 10-Formyltetrahydrofolate + H+ (R01655, EC 3.5.4.9). Catalysed by methylenetetrahydrofolate dehydrogenase (NADP+) / methenyltetrahydrofolate cyclohydrolase: JT31_07035.
(4) 10-Formyltetrahydrofolate <=> Tetrahydrofolate. Reaction R00943. No gene is listed for this step.

Further reactions
* L-Cystathionine => L-Cysteine. L-Cystathionine + H2O <=> L-Cysteine + Ammonia + 2-Oxobutanoate (R01001, EC 4.4.1.1). Catalysed by cystathionine gamma-lyase: JT31_00795.
* 5-Methyltetrahydrofolate <=> Tetrahydrofolate. 5-Methyltetrahydrofolate + L-Homocysteine <=> Tetrahydrofolate + L-Methionine (R00946, EC 2.1.1.13). Catalysed by 5-methyltetrahydrofolate--homocysteine methyltransferase: metH (JT31_11155).
* Tetrahydrofolate <=> 5,10-Methylenetetrahydrofolate. [Protein]-S8-aminomethyldihydrolipoyllysine + Tetrahydrofolate <=> Dihydrolipoylprotein + 5,10-Methylenetetrahydrofolate + Ammonia (R04125, EC 2.1.2.10). Catalysed by glycine cleavage system T protein (aminomethyltransferase): gcvT (JT31_16025).
* 5,10-Methylenetetrahydrofolate <=> Dihydrofolate. dUMP + 5,10-Methylenetetrahydrofolate <=> Dihydrofolate + dTMP (R02101, EC 2.1.1.45). Catalysed by thymidylate synthase: JT31_16355.
* Dihydrofolate <=> Tetrahydrofolate. Tetrahydrofolate + NAD+ <=> Dihydrofolate + NADH + H+ (R00936, EC 1.5.1.3). Catalysed by dihydrofolate reductase: folA (JT31_08965); dihydromonapterin reductase / dihydrofolate reductase: JT31_02970.
* Dihydrofolate <=> Tetrahydrofolate. Tetrahydrofolate + NADP+ <=> Dihydrofolate + NADPH + H+ (R00939, EC 1.5.1.3). Catalysed by dihydrofolate reductase: folA; dihydromonapterin reductase / dihydrofolate reductase: JT31_02970.
* 5,10-Methylenetetrahydrofolate => 5-Methyltetrahydrofolate. 5-Methyltetrahydrofolate + NAD+ <=> 5,10-Methylenetetrahydrofolate + NADH + H+ (R07168, EC 1.5.1.54). Catalysed by methylenetetrahydrofolate reductase (NADH): metF (JT31_11905).
* 5,10-Methenyltetrahydrofolate => Folinic acid. Folinic acid <=> 5,10-Methenyltetrahydrofolate + H2O (R02300, EC 2.1.2.10). Catalysed by glycine cleavage system T protein (aminomethyltransferase): gcvT.
* Folinic acid => 5,10-Methenyltetrahydrofolate. ATP + Folinic acid + H+ <=> ADP + Orthophosphate + 5,10-Methenyltetrahydrofolate (R02301, EC 6.3.3.2). Catalysed by 5-formyltetrahydrofolate cyclo-ligase: JT31_15995.
* 5,10-Methenyltetrahydrofolate => Tetrahydrofolate. 5'-Phosphoribosylglycinamide + 5,10-Methenyltetrahydrofolate + H2O <=> 5'-Phosphoribosyl-N-formylglycinamide + Tetrahydrofolate (R04326, EC 2.1.2.2). Catalysed by phosphoribosylglycinamide formyltransferase 1: purN (JT31_17945).
* 10-Formyltetrahydrofolate => Tetrahydrofolate. 10-Formyltetrahydrofolate + H2O <=> Formate + Tetrahydrofolate (R00944, EC 3.5.1.10). Catalysed by formyltetrahydrofolate deformylase: JT31_22865.
* 10-Formyltetrahydrofolate <=> Tetrahydrofolate. 10-Formyltetrahydrofolate + 5'-Phosphoribosylglycinamide <=> Tetrahydrofolate + 5'-Phosphoribosyl-N-formylglycinamide (R04325, EC 2.1.2.2). Catalysed by phosphoribosylglycinamide formyltransferase 1: purN.
* 10-Formyltetrahydrofolate <=> Tetrahydrofolate. 10-Formyltetrahydrofolate + 1-(5'-Phosphoribosyl)-5-amino-4-imidazolecarboxamide <=> Tetrahydrofolate + 1-(5'-Phosphoribosyl)-5-formamido-4-imidazolecarboxamide (R04560, EC 2.1.2.3). Catalysed by phosphoribosylaminoimidazolecarboxamide formyltransferase / IMP cyclohydrolase: purH (JT31_11205).
* Folate => Tetrahydrofolate. Tetrahydrofolate + 2 NAD+ <=> Folate + 2 NADH + 2 H+ (R00937, EC 1.5.1.3). Catalysed by dihydrofolate reductase: folA.
* Folate => Tetrahydrofolate. Tetrahydrofolate + 2 NADP+ <=> Folate + 2 NADPH + 2 H+ (R00940, EC 1.5.1.3). Catalysed by dihydrofolate reductase: folA.
* Folate <=> Dihydrofolate. Dihydrofolate + NAD+ <=> Folate + NADH + H+ (R02235, EC 1.5.1.3). Catalysed by dihydrofolate reductase: folA.
* Folate <=> Dihydrofolate. Dihydrofolate + NADP+ <=> Folate + NADPH + H+ (R02236, EC 1.5.1.3). Catalysed by dihydrofolate reductase: folA.

Other genes on the map
* JT31_16035: glycine dehydrogenase [K00281; EC 1.4.4.2]
* JT31_08665: dihydrolipoamide dehydrogenase [K00382; EC 1.8.1.4]
* JT31_16030: glycine cleavage system protein H [K02437]

This pathway is One carbon pool by folate - Cedecea neteri SSMD04.
KEGG pathway cnt00670
Class: Metabolism > Metabolism of cofactors and vitamins

Modules complete in this genome
* Tetrahydrofolate biosynthesis, GTP => THF (M00126)
* Methionine degradation (M00035)
* Cysteine biosynthesis, homocysteine + serine => cysteine (M00338)
* Betaine biosynthesis, choline => betaine (M00555)
* Glycine cleavage system (M00621)
